Path2Models BMID000000141930: Chlorocyclohexane and chlorobenzene degradation
Organism: Pyrenophora teres f. teres (strain 0-1)
4 reactions and 6 genes.
The model assigns no subsystems; reactions are grouped by the KEGG pathway of their KEGG reaction, so a group may be only a fragment of its pathway. Arrows are two-way because the pipeline did not curate directions.

- H(+) + glycolate + Cl(-) <-> chloroacetate + H2O in the intracellular. Chloroacetic acid halidohydrolase (EC 3.8.1.10, 3.8.1.2, 3.8.1.3, 3.8.1.9), encoded by PTT_14089 or PTT_14865. KEGG R05287.
- H2O + 2,5-dichloro-trans-dienelactone <-> H(+) + 2,5-dichloro-4-oxohex-2-enedioate(2-) in the intracellular. 4-carboxymethylenebut-2-en-4-olide lactonohydrolase (EC 3.1.1.45), encoded by PTT_09269 or PTT_11707. KEGG R06835.
- H(+) + 2,3,5-trichloro-cis,cis-muconate(2-) <-> dioxygen + 3,4,6-trichlorocatechol in the intracellular. catechol:oxygen 1,2-oxidoreductase (EC 1.13.11.1), encoded by PTT_12394 or PTT_18719. KEGG R06833.
- H2O + cis-2-chloro-4-carboxylatomethylenebut-2-en-1,4-olide <-> H(+) + 2-chloromaleylacetate in the intracellular. R05511 (EC 3.1.1.45), encoded by PTT_09269 or PTT_11707. KEGG R05511.